Pathway: Teichoic acid biosynthesis - Corynebacterium cystitidis
KEGG pathway ccys00552
Organism: Corynebacterium cystitidis (Prokaryotes > Bacteria > Actinomycetota > Corynebacterium)
Derived from the reference map by orthology, which does not show that the pathway is active here.
Class: Metabolism > Glycan biosynthesis and metabolism

Reactions:
di-trans,poly-cis-Undecaprenyl diphosphate => di-trans,poly-cis-Undecaprenyl phosphate. di-trans,poly-cis-Undecaprenyl diphosphate + H2O <=> di-trans,poly-cis-Undecaprenyl phosphate + Orthophosphate (R05627, EC 3.6.1.27). Catalysed by undecaprenyl-diphosphatase: uppP (SAMEA4530656_1084).
UDP-N-acetyl-D-glucosamine + di-trans,poly-cis-Undecaprenyl phosphate => N-Acetyl-alpha-D-glucosaminyl-diphospho-ditrans,octacis-undecaprenol. UDP-N-acetyl-D-glucosamine + di-trans,poly-cis-Undecaprenyl phosphate <=> N-Acetyl-alpha-D-glucosaminyl-diphospho-ditrans,octacis-undecaprenol + UMP (R12859, EC 2.7.8.33). Catalysed by UDP-GlcNAc:undecaprenyl-phosphate/decaprenyl-phosphate GlcNAc-1-phosphate transferase: wecA (SAMEA4530656_1356).
